Two-component system - Desulfuromonas sp. DDH964
KEGG pathway deu02020
Organism: Desulfuromonas sp. DDH964 (Prokaryotes > Bacteria > Thermodesulfobacteriota > Desulfuromonas)
Derived from the reference map by orthology, which does not show that the pathway is active here.
Class: Environmental Information Processing > Signal transduction

## Interactions and regulation (reference wiring, genes placed by orthology)
Key: -> activation, -| inhibition, => induced expression, =| repressed expression, --- binding, -+- dissociation, ..> indirect effect, -/- lost interaction, ... state change.
Orthophosphate is linked to DBW_0593 [phoR]/DBW_2941 [phoR] (relation type not given)
DBW_0593 [phoR]/DBW_2941 [phoR] -> DBW_0592 [phoB1] (phosphorylation)
DBW_0592 [phoB1] => phoA
DBW_1011 [baeS] -> DBW_1012 [baeR] (phosphorylation)
DBW_1012 [baeR] =| DBW_2189 [mdtA]; DBW_2188 [mdtB]
DBW_1696 [glnD] -> DBW_1678 [glnB]
DBW_1678 [glnB] -> DBW_1305 [glnL]
DBW_1305 [glnL] -> DBW_1304 [glnG] (phosphorylation)
DBW_1304 [glnG] => DBW_1679 [glnA]
Zinc cation/Lead is linked to DBW_0189 [zraS] group (DBW_0189 [zraS], DBW_0263 [zraS], DBW_1892 [zraS], DBW_2248 [zraS]) (relation type not given)
Nitrogen is linked to DBW_1305 [glnL] and DBW_2678 [ntrY] (relation type not given)
DBW_2678 [ntrY] -> DBW_2679 [ntrX] (phosphorylation)
DBW_1445 [pilS] -> the complex of DBW_1446 [pilR] + DBW_2228 [rpoN] (phosphorylation)
the complex of DBW_1446 [pilR] + DBW_2228 [rpoN] => DBW_1447 [pilA]
the complex of DBW_0395 [cheA] group (DBW_0395 [cheA], DBW_1377 [cheA], DBW_1638 [cheA], DBW_3562 [cheA]) + DBW_1379 [cheW] -> DBW_0396 [cheB] group (DBW_0396 [cheB], DBW_1381 [cheB], DBW_1646 [cheB], DBW_3449 [cheBR]) (phosphorylation)

## Genes
DBW_3321: malate oxidoreductase, NAD-dependent [K00027; EC 1.1.1.38]
narG (DBW_2564): Respiratory nitrate reductase 1 alpha chain [K00370; EC 1.7.5.1, 1.7.99.-]
DBW_2563: oxidoreductase, iron-sulfur cluster-binding subunit [K00371; EC 1.7.5.1, 1.7.99.-]
narX_1 (DBW_2561): Nitrate reductase-like protein NarX [K00374; EC 1.7.5.1, 1.7.99.-]
DBW_2371: cbb3-type cytochrome c oxidase subunit I [K00404; EC 7.1.1.9]
DBW_2372: cytochrome c oxidase cbb3-type subunit II [K00405]
DBW_2722: ubiquinol-cytochrome c reductase cytochrome b subunit [K00412]
DBW_0564: cytochrome bd menaquinol oxidase, subunit I [K00425; EC 7.1.1.7]
DBW_0565: cytochrome bd menaquinol oxidase, subunit II [K00426; EC 7.1.1.7]
DBW_0392: protein glutamate methyltransferase CheR associated with MCPs of class 40H [K00575; EC 2.1.1.80]
DBW_1380: protein glutamate methyltransferase CheR associated with MCPs of class 34H [K00575; EC 2.1.1.80]
DBW_1645: protein glutamate methyltransferase CheR associated with MCPs of class 40H [K00575; EC 2.1.1.80]
DBW_3566: protein glutamate methyltransferase CheR associated with MCPs of class 44H [K00575; EC 2.1.1.80]
thlA (DBW_0044): Acetyl-CoA acetyltransferase [K00626; EC 2.3.1.9]
DBW_2392: putative acetyl-CoA acyltransferase [K00626; EC 2.3.1.9]
DBW_1696: nitrogen regulatory protein P-II uridylyltransferase, GlnD [K00990; EC 2.7.7.59]
phoA (DBW_3396): Alkaline phosphatase precursor [K01077; EC 3.1.3.1]
DBW_1679: glutamine synthetase, type I [K01915; EC 6.3.1.2]
DBW_1488: polysaccharide biosynthesis/export protein [K01991]
DBW_0001: chromosomal replication initiator protein [K02313]
DBW_1447: type IV pilus assembly protein PilA [K02650]
DBW_1446: two-component system, NtrC family, response regulator PilR [K02667]
DBW_1445: sensor histidine kinase PilS, PAS domain-containing [K02668; EC 2.7.13.3]
DBW_2228: RNA polymerase sigma-54 factor [K03092]
DBW_0395: sensor histidine kinase CheA associated with MCPs of class 44H [K03407; EC 2.7.13.3]
DBW_1377: sensor histidine kinase CheA associated with MCPs of class 34H [K03407; EC 2.7.13.3]
DBW_1638: sensor histidine kinase CheA associated with MCPs of class 40H [K03407; EC 2.7.13.3]
DBW_3562: sensor histidine kinase CheA associated with MCPs of class 44H [K03407; EC 2.7.13.3]
DBW_1379: scaffold protein CheW associated with MCPs of class 34H [K03408]
DBW_0396: chemotaxis response regulator protein-glutamate methylesterase [K03412; EC 3.1.1.61, 3.5.1.44]
DBW_1381: chemotaxis response regulator protein-glutamate methylesterase [K03412; EC 3.1.1.61, 3.5.1.44]
DBW_1646: chemotaxis response regulator protein-glutamate methylesterase [K03412; EC 3.1.1.61, 3.5.1.44]
DBW_3574: Ni/Fe-hydrogenase 1 B-type cytochrome subunit [K03620]
DBW_1678: nitrogen regulatory protein P-II [K04751]
DBW_1429: periplasmic trypsin-like serine protease DegP [K04771; EC 3.4.21.107]
DBW_3584: periplasmic trypsin-like serine protease DegP [K04771; EC 3.4.21.107]
DBW_3575: periplasmically oriented, membrane-bound [NiFe]-hydrogenase large subunit [K06281; EC 1.12.99.6]
DBW_3350: periplasmically oriented, membrane-bound [NiFe]-hydrogenase small subunit [K06282; EC 1.12.99.6]
DBW_3576: periplasmically oriented, membrane-bound [NiFe]-hydrogenase small subunit [K06282; EC 1.12.99.6]
DBW_2518: fimbrial chaperone protein [K07346]
DBW_2519: outer membrane usher protein [K07347]
DBW_0593: phosphate sensor histidine kinase, HAMP and PAS domain-containing [K07636; EC 2.7.13.3]
DBW_2941: sensor histidine kinase [K07636; EC 2.7.13.3]
DBW_2629: sensor histidine kinase, HAMP domain-containing [K07640; EC 2.7.13.3]
DBW_1011: sensor histidine kinase, HAMP domain-containing [K07642; EC 2.7.13.3]
DBW_0592: two-component system, OmpR family, alkaline phosphatase synthesis response regulator PhoP [K07658]
DBW_1012: two-component system, OmpR family, response regulator BaeR [K07664]
DBW_2953: sensor histidine kinase, PAS, PAS, PAS and PAS domain-containing [K07675; EC 2.7.13.3]
DBW_3509: sensor histidine kinase, PAS, GAF, PAS and PAS domain-containing [K07675; EC 2.7.13.3]
DBW_1305: nitrogen fixation master sensor histidine kinase, PAS domain-containing [K07708; EC 2.7.13.3]
DBW_0189: sensor histidine kinase PilS, PAS domain-containing [K07709; EC 2.7.13.3]
DBW_0263: nitrogen fixation master sensor histidine kinase, PAS domain-containing [K07709; EC 2.7.13.3]
DBW_1892: sensor histidine kinase [K07709; EC 2.7.13.3]
DBW_2248: sensor histidine kinase [K07709; EC 2.7.13.3]
DBW_1304: two-component system, NtrC family, nitrogen regulation response regulator GlnG [K07712]
DBW_1897: copper/silver efflux system protein [K07787]
DBW_2188: multidrug efflux pump [K07788]
DBW_1895: outer membrane protein, copper/silver efflux system [K07796]
DBW_1896: membrane fusion protein, copper/silver efflux system [K07798]
DBW_2189: membrane fusion protein, multidrug efflux system [K07799]
DBW_2995: MFS transporter, OFA family, oxalate/formate antiporter [K08177]
des (DBW_2083): Fatty acid desaturase [K10255; EC 1.14.19.23, 1.14.19.45]
DBW_1925: CRP/FNR family transcriptional regulator, cyclic AMP receptor protein [K10914]
DBW_0549: sensor histidine kinase, HAMP and PAS domain-containing [K11383; EC 2.7.13.3]
DBW_1281: TRAP proton/solute symporter, periplasmic substrate-binding protein [K11688]
DBW_3142: hypothetical protein [K11689]
DBW_3519: hypothetical protein [K11689]
DBW_3324: sensor histidine kinase response regulator [K13587; EC 2.7.13.3]
DBW_3514: sensor histidine kinase response regulator [K13587; EC 2.7.13.3]
DBW_2678: sensor histidine kinase, HAMP and PAS domain-containing [K13598; EC 2.7.13.3]
DBW_2679: two-component system, NtrC family, nitrogen regulation response regulator NtrX [K13599]
DBW_3449: protein glutamate methyltransferase CheR associated with MCPs of class 44H [K13924; EC 2.1.1.80, 3.1.1.61]
mprF (DBW_0826): Phosphatidylglycerol lysyltransferase [K14205; EC 2.3.2.3]
DBW_1303: sensor histidine kinase response regulator, HAMP and Hpt domain-containing [K20973; EC 2.7.13.3]
DBW_1037: sensor histidine kinase response regulator, HAMP and Hpt domain-containing [K20974; EC 2.7.13.3]
